Sulfate assimilation in Fistulina hepatica ATCC 64428

Class: Sulfur metabolism. Proteins placed by automatic annotation (unreviewed entries).

Member: sulfate adenylyltransferase (EC 2.7.7.4). Genes: MET3 (FISHEDRAFT_67552, A0A0D7A157)
  sulfate + ATP + H(+) = adenosine 5'-phosphosulfate + diphosphate [RHEA:18133]
